L-leucine biosynthesis in Pseudoalteromonas ruthenica

Class: Amino-acid biosynthesis. Proteins placed by automatic annotation (unreviewed entries).

Sub-pathway: L-leucine from 3-methyl-2-oxobutanoate
Step 1 of 4: 2-isopropylmalate synthase (EC 2.3.3.13). Genes: leuA (TW72_17830, A0A0F4PRG5)
  3-methyl-2-oxobutanoate + acetyl-CoA + H2O = (2S)-2-isopropylmalate + CoA + H(+) [RHEA:21524]
Step 2 of 4: 3-isopropylmalate dehydratase (EC 4.2.1.33). Genes: leuD (TW72_17815, A0A0F4PKB9), leuC (TW72_17820, A0A0F4PP27)
  (2R,3S)-3-isopropylmalate = (2S)-2-isopropylmalate [RHEA:32287]
Step 3 of 4: 3-isopropylmalate dehydrogenase (EC 1.1.1.85). Genes: leuB (TW72_17825, A0A0F4PMX2)
  (2R,3S)-3-isopropylmalate + NAD(+) = 4-methyl-2-oxopentanoate + CO2 + NADH [RHEA:32271]
Step 4 of 4: branched-chain-amino-acid transaminase (EC 2.6.1.42). Genes: ilvE (TW72_13940, A0A0F4PTP6)
  L-leucine + 2-oxoglutarate = 4-methyl-2-oxopentanoate + L-glutamate [RHEA:18321]
  L-valine + 2-oxoglutarate = 3-methyl-2-oxobutanoate + L-glutamate [RHEA:24813]
  L-isoleucine + 2-oxoglutarate = (S)-3-methyl-2-oxopentanoate + L-glutamate [RHEA:24801]
